Inorganic Ion Transport and Metabolism in Flavobacterium cauense R2A 7
Subsystem of EMBL GEMs Flavobacterium cauense R2A 7, a genome-scale metabolic model of Flavobacterium cauense R2A 7. It holds 29 reactions and 13 genes.
The model file names no subsystems; reactions are grouped by the subsystem or pathway that their identifiers have in BiGG, VMH, KEGG or MetaCyc, so a group may be only a fragment of its pathway.

1. Arsenate reductase, EC 1.20.4.1
   Arsenate + 2 Reduced glutathione -> Arsenite + Oxidized glutathione + H2O  (cytosol)
   Genes: WP_023571227.1

2. Calcium / sodium antiporter (1:1)
   Calcium [cytosol] + Sodium [periplasm] <-> Sodium [cytosol] + Calcium [periplasm]

3. Chloride transport out via proton antiport (2:1) (periplasm)
   H+ [cytosol] + 2 Chloride [periplasm] -> 2 Chloride [cytosol] + H+ [periplasm]

4. Cobalt (Co+2) transport out via proton antiport (periplasm)
   Co2+ [cytosol] + H+ [periplasm] -> H+ [cytosol] + Co2+ [periplasm]
   Genes: WP_035118183.1

5. Cuprous Oxidase (Cu+1), EC 1.16.3
   4 Cu+ + 4 H+ + O2 -> 4 Cu2+ + 2 H2O  (periplasm)
   Genes: WP_023570994.1

6. Copper transport in via permease (no H+)
   Cu2+ [periplasm] -> Cu2+ [cytosol]

7. Iron (II) transport via ABC system (periplasm)
   ATP [cytosol] + H2O [cytosol] + Fe2+ [periplasm] -> ADP [cytosol] + Fe2+ [cytosol] + H+ [cytosol] + Phosphate [cytosol]
   Genes: WP_023570365.1 or WP_023570768.1

8. Fe-enterobactin transport via ABC system (periplasm), EC 3.6.3.34
   ATP [cytosol] + H2O [cytosol] + Fe-enterobactin [periplasm] -> ADP [cytosol] + Fe-enterobactin [cytosol] + H+ [cytosol] + Phosphate [cytosol]

9. Fe-enterobactin reduction (Fe(III)-unloading)
   2 Fe-enterobactin + Reduced FMN -> 2 Enterochelin + 2 Fe2+ + FMN + 2 H+  (cytosol)

10. Enterochelin transport (secretion periplasm)
   Enterochelin [periplasm] + H+ [periplasm] -> H+ [cytosol] + Enterochelin [extracellular space]
   Genes: WP_023569430.1

11. Ferroxidase, EC 1.16.3.1
   4 Fe2+ + 4 H+ + O2 -> 4 Fe3+ + 2 H2O  (periplasm)
   Genes: WP_023570994.1

12. Magnesium (Mg+2) ABC transporter (ubtake, periplasm), EC 3.6.3.2
   ATP [cytosol] + H2O [cytosol] + Magnesium [periplasm] -> ADP [cytosol] + H+ [cytosol] + Magnesium [cytosol] + Phosphate [cytosol]
   Genes: WP_023569793.1 or WP_035118153.1

13. Manganese (Mn+2) transport out via proton antiport (periplasm)
   Mn2+ [cytosol] + H+ [periplasm] -> H+ [cytosol] + Mn2+ [periplasm]
   Genes: WP_035118183.1

14. Sodium proton antiporter (H:NA is 2) (periplasm)
   Sodium [cytosol] + 2 H+ [periplasm] -> 2 H+ [cytosol] + Sodium [periplasm]
   Genes: WP_023570177.1

15. Sodium transport out via proton antiport (cytoplasm to periplasm)
   Sodium [cytosol] + H+ [periplasm] -> H+ [cytosol] + Sodium [periplasm]
   Genes: WP_035118575.1

16. Ammonia reversible transport (periplasm)
   Ammonium [periplasm] <-> Ammonium [cytosol]
   Genes: none (spontaneous)

17. Nickle (Ni+2) transport out via proton antiport (periplasm)
   Nickel [cytosol] + H+ [periplasm] -> H+ [cytosol] + Nickel [periplasm]
   Genes: WP_035118183.1

18. Nitrate transport in via nitrite antiport (periplasm)
   Nitrite [cytosol] + Nitrate [periplasm] -> Nitrate [cytosol] + Nitrite [periplasm]

19. O2 transport via diffusion (periplasm)
   O2 [periplasm] <-> O2 [cytosol]
   Genes: none (spontaneous)

20. Salmochelin S4 Fe III transport via ABC system periplasm
   ATP [cytosol] + H2O [cytosol] + Salmochelin-S4-Fe-III [periplasm] -> ADP [cytosol] + H+ [cytosol] + Phosphate [cytosol] + Salmochelin-S4-Fe-III [cytosol]

21. Salmochelin S4 Fe III reduction Fe III unloading
   Reduced riboflavin + 2 Salmochelin-S4-Fe-III -> 2 Fe2+ + 2 H+ + Riboflavin + 2 Salmochelin-S4  (cytosol)

22. Salmochelin S4 transport secretion periplasm
   H+ [periplasm] + Salmochelin-S4 [periplasm] -> H+ [cytosol] + Salmochelin-S4 [extracellular space]

23. Sulfate transport via ABC system (periplasm), EC 3.6.3.25
   ATP [cytosol] + H2O [cytosol] + Sulfate [periplasm] -> ADP [cytosol] + H+ [cytosol] + Phosphate [cytosol] + Sulfate [cytosol]

24. Zinc (Zn+2) ABC transporter, efflux (periplasm), EC 3.6.3.5
   ATP [cytosol] + H2O [cytosol] + Zinc [cytosol] -> ADP [cytosol] + H+ [cytosol] + Phosphate [cytosol] + Zinc [periplasm]
   Genes: WP_023571590.1

25. Zinc (Zn+2) transport out via proton antiport (periplasm)
   Zinc [cytosol] + H+ [periplasm] -> H+ [cytosol] + Zinc [periplasm]
   Genes: WP_035118183.1

26. Cadmium (Cd+2) transport out via proton antiport (periplasm)
   Cadmium [cytosol] + H+ [periplasm] -> H+ [cytosol] + Cadmium [periplasm]
   Genes: WP_035118183.1

27. Cadmium (+2) transport in via permease (no H+)
   Cadmium [periplasm] -> Cadmium [cytosol]

28. Potassium transport in via proton symport (periplasm)
   H+ [periplasm] + Potassium [periplasm] -> H+ [cytosol] + Potassium [cytosol]
   Genes: WP_023569699.1

29. Potassium transport out via proton antiport (periplasm)
   Potassium [cytosol] + H+ [periplasm] -> H+ [cytosol] + Potassium [periplasm]
   Genes: WP_023571861.1

Genes: WP_023571227.1, WP_035118183.1, WP_023570994.1, WP_023570365.1, WP_023570768.1, WP_023569430.1, WP_023569699.1, WP_023571861.1, WP_023569793.1, WP_035118153.1, WP_023570177.1, WP_035118575.1, WP_023571590.1